Organism: Zea mays P39
Source: MaizeGDB_E2P2_P39 E2P2 pathway table (computationally predicted pathway/genome database)

Reactions in order:
1. NAD(P)H + 2-oxoglutarate + ammonium + H+ <=> NAD(P)+ + H2O + L-glutamate (EC 1.4.1.3)
   enzyme: glutamate dehydrogenase [NAD(P)(+)], encoded by Zm00040ab064090, Zm00040ab443420, Zm00040ab455590

Genes (3): Zm00040ab064090, Zm00040ab443420, Zm00040ab455590

This is the pathway L-glutamate biosynthesis II

Identifier: GLUTAMATE-SYN2-PWY
Pathway class: L-glutamate Biosynthesis
Evidence in the reference record: computational

Summary (from the reference record of this pathway):
Summary from MetaCyc: Glutamate is biosynthesized in the mitochondrion from the tricarboxylic acid (TCA) cycle intermediate α-ketoglutarate. As shown in this pathway, glutamate dehydrogenase NAD(P)+ produces glutamate by reductive amination of α-ketoglutarate with ammonia. Glutamate is a precursor of proline, ornithine, arginine and glutamine. Other reactions of glutamate biosynthesis are also found. In bacteria, glutamate dehydrogenase and glutamate synthase are both involved in ammonia assimilation. Glutamate synthase (NADPH) (see pathway glutamate biosynthesis I) is widespread in bacteria and is utilized at low concentrations of ammonia. Glutamate dehydrogenase (NADP+) (see pathway glutamate biosynthesis III) does not appear to operate when ammonia is scarce. In fungi and plants, glutamate synthase (NADH) is also involved in ammonia assimilation (see pathway glutamate biosynthesis IV). Plants and cyanobacteria [PMID 10898944] can use a ferredoxin-dependent glutamate synthase (see pathway glutamate biosynthesis V).
